# Cell wall organisation > lignin > monolignol conjugation and polymerization > p-coumaroyl-CoA:monolignol transferase (PMT)

Organism: Populus trichocarpa
Source: MapMan bin assignment (PLAZA 5.0)

Genes assigned to this bin (1):
- LOC7495182 (acyl transferase 4)

Identifier: 21.6.2.1
Parent bin: Cell wall organisation > lignin > monolignol conjugation and polymerization
